# Mismatch repair - Candida albicans
KEGG pathway cal03430
Organism: Candida albicans (Eukaryotes > Fungi > Ascomycetes > Pichiomycetes)
The steps and any description are KEGG's general ones. This genome's genes are matched to them by orthology.
Class: Genetic Information Processing > Replication and repair

DNA mismatch repair (MMR) is a highly conserved biological pathway that plays a key role in maintaining genomic stability. MMR corrects DNA mismatches generated during DNA replication, thereby preventing mutations from becoming permanent in dividing cells. MMR also suppresses homologous recombination and was recently shown to play a role in DNA damage signaling. Defects in MMR are associated with genome-wide instability, predisposition to certain types of cancer including HNPCC, resistance to certain chemotherapeutic agents, and abnormalities in meiosis and sterility in mammalian systems. The Escherichia coli MMR pathway has been extensively studied and is well characterized. In E. coli, the mismatch-activated MutS-MutL-ATP complex licenses MutH to incise the nearest unmethylated GATC sequence. UvrD and an exonuclease generate a gap. This gap is filled by pol III and DNA ligase. The GATC sites are then methylated by Dam. Several human MMR proteins have been identified based on their homology to E. coli MMR proteins. These include human homologs of MutS and MutL. Although E. coli MutS and MutL proteins are homodimers, human MutS and MutL homologs are heterodimers. The role of hemimethylated dGATC sites as a signal for strand discrimination is not conserved from E. coli to human. Human MMR is presumed to be nick-directed in vivo, and is thought to discriminate daughter and template strands using a strand-specific nick.

Genes
- CaO19.5970 (CAALFM_C305010CA): DNA helicase [K03657; EC 5.6.2.4]
- PMS1 (CAALFM_C209470CA): ATP-binding mismatch repair protein [K10858]
- MLH1 (CAALFM_C400790CA): mismatch repair ATPase [K08734]
- MSH6 (CAALFM_C113170CA): mismatch repair ATPase [K08737]
- MSH2 (CAALFM_C407120CA): mismatch repair ATPase [K08735]
- MSH3 (CAALFM_C208680WA): mismatch repair protein [K08736]
- MLH3 (CAALFM_C114400CA): mismatch repair protein [K08739]
- RFC1 (CAALFM_C205790CA): replication factor C subunit 1 [K10754]
- RFC2 (CAALFM_C700820WA): replication factor C subunit 2 [K10755]
- RFC4 (CAALFM_CR10700WA): replication factor C subunit 4 [K10755]
- RFC5 (CAALFM_C200950CA): replication factor C subunit 5 [K10756]
- RFC3 (CAALFM_C504000WA): replication factor C subunit 3 [K10756]
- POL30 (CAALFM_C401770WA): proliferating cell nuclear antigen [K04802]
- EXO1 (CAALFM_C500630CA): Rad2 family nuclease [K10746; EC 3.1.-.-]
- RFA1 (CAALFM_C200380CA): replication factor A subunit protein [K07466]
- RFA2 (CAALFM_C207120WA): Rfa2p [K10739]
- CaO19.4830 (CAALFM_C109670CA): hypothetical protein [K10740]
- POL3 (CAALFM_C702790CA): DNA-directed DNA polymerase delta [K02327; EC 2.7.7.7]
- HYS2 (CAALFM_C504740CA): DNA-directed DNA polymerase delta subunit [K02328]
- POL32 (CAALFM_C105850WA): DNA polymerase delta subunit [K03504]
- CaO19.6155 (CAALFM_C300830CA): DNA ligase (ATP) [K10747; EC 6.5.1.1, 6.5.1.6, 6.5.1.7]
